MapMan bin: RNA processing > RNA surveillance > exosome complex > associated co-factor activities > Nuclear Exosome Targeting (NEXT) activation complex
Species: Digitaria exilis
Database: MapMan bin assignment (PLAZA 5.0)
Identifier: 16.4.1.2.3
Parent bin: RNA processing > RNA surveillance > exosome complex > associated co-factor activities
Child terms with annotated genes: RNA processing > RNA surveillance > exosome complex > associated co-factor activities > Nuclear Exosome Targeting (NEXT) activation complex > RNA helicase component MTR4/HEN2 (5); RNA processing > RNA surveillance > exosome complex > associated co-factor activities > Nuclear Exosome Targeting (NEXT) activation complex > component ZCCHC8 (2)

RNA processing > RNA surveillance > exosome complex > associated co-factor activities > Nuclear Exosome Targeting (NEXT) activation complex > RNA helicase component MTR4/HEN2 (5):
- Dexi4A01G0000310
- Dexi4B01G0000320
- Dexi4B01G0000370
- Dexi8A01G0005140
- Dexi8B01G0004300

RNA processing > RNA surveillance > exosome complex > associated co-factor activities > Nuclear Exosome Targeting (NEXT) activation complex > component ZCCHC8 (2):
Dexi1A01G0017350 Dexi1B01G0016220
